Pathway: Protein processing in endoplasmic reticulum - Gloeomargaritales cyanobacterium VI4D9
KEGG pathway gcy04141
Organism: Gloeomargaritales cyanobacterium VI4D9 (Prokaryotes > Bacteria > Cyanobacteriota > unclassified Gloeomargaritales)
The steps and any description are KEGG's general ones. This genome's genes are matched to them by orthology.
Only part of this genome's gene assignments is listed here.
Class: Genetic Information Processing > Folding, sorting and degradation

## Genes
- htpG (LQF76_12370): molecular chaperone HtpG [K04079]
